# Peroxisome - Gordonia pseudamarae
KEGG pathway gpd04146
Organism: Gordonia pseudamarae (Prokaryotes > Bacteria > Actinomycetota > Gordonia)
Derived from the reference map by orthology, which does not show that the pathway is active here.
Class: Cellular Processes > Transport and catabolism

## Genes
  GII33_17490: CoA transferase [K01796; EC 5.1.99.4]
  GII33_20005: CoA transferase [K01796; EC 5.1.99.4]
  GII33_18725: acyl-CoA oxidase [K00232; EC 1.3.3.6]
  GII33_08350: AMP-binding protein [K01897; EC 6.2.1.3]
  GII33_09715: AMP-binding protein [K01897; EC 6.2.1.3]
  GII33_09730: AMP-binding protein [K01897; EC 6.2.1.3]
  GII33_13530: AMP-binding protein [K01897; EC 6.2.1.3]
  GII33_15110: AMP-binding protein [K01897; EC 6.2.1.3]
  GII33_23145: AMP-binding protein [K01897; EC 6.2.1.3]
  nudC (GII33_16540): NAD(+) diphosphatase [K03426; EC 3.6.1.22]
  GII33_10760: NADP-dependent isocitrate dehydrogenase [K00031; EC 1.1.1.42]
  GII33_08700: hydroxymethylglutaryl-CoA lyase [K01640; EC 4.1.3.4]
  GII33_20180: superoxide dismutase family protein [K04565; EC 1.15.1.1]
  GII33_22350: superoxide dismutase [K04564; EC 1.15.1.1]
